Pathway: Inositol phosphate metabolism - Sphingopyxis terrae subsp. terrae
KEGG pathway ster00562
Organism: Sphingopyxis terrae subsp. terrae (Prokaryotes > Bacteria > Alphaproteobacteria > Sphingopyxis)
Genes are placed on KEGG's reference pathway by orthology. The organism may not use every step.
Class: Metabolism > Carbohydrate metabolism

## Reactions
- 1D-myo-Inositol 3-phosphate => myo-Inositol. 1D-myo-Inositol 3-phosphate + H2O <=> myo-Inositol + Orthophosphate (R01187, EC 3.1.3.25). Catalysed by myo-inositol-1(or 4)-monophosphatase: AOA14_02545, AOA14_15265.
- Inositol 1-phosphate => myo-Inositol. Inositol 1-phosphate + H2O <=> myo-Inositol + Orthophosphate (R01185, EC 3.1.3.25). Catalysed by myo-inositol-1(or 4)-monophosphatase: AOA14_02545, AOA14_15265.
- 3-Oxopropanoate => Acetyl-CoA. 3-Oxopropanoate + CoA + NAD+ <=> Acetyl-CoA + CO2 + NADH + H+ (R00705, EC 1.2.1.18, 1.2.1.27). Catalysed by malonate-semialdehyde dehydrogenase (acetylating) / methylmalonate-semialdehyde dehydrogenase: AOA14_09780.
- 3-Oxopropanoate => Acetyl-CoA. 3-Oxopropanoate + CoA + NADP+ <=> Acetyl-CoA + CO2 + NADPH + H+ (R00706, EC 1.2.1.18). Catalysed by malonate-semialdehyde dehydrogenase (acetylating) / methylmalonate-semialdehyde dehydrogenase: AOA14_09780.
- Glycerone phosphate => D-Glyceraldehyde 3-phosphate. D-Glyceraldehyde 3-phosphate <=> Glycerone phosphate (R01015, EC 5.3.1.1). Catalysed by triosephosphate isomerase (TIM): AOA14_16920.
- myo-Inositol 4-phosphate => myo-Inositol. myo-Inositol 4-phosphate + H2O <=> myo-Inositol + Orthophosphate (R01186, EC 3.1.3.25). Catalysed by myo-inositol-1(or 4)-monophosphatase: AOA14_02545, AOA14_15265.
- Phytic acid => D-myo-Inositol 1,2,4,5,6-pentakisphosphate. Phytic acid + H2O <=> D-myo-Inositol 1,2,4,5,6-pentakisphosphate + Orthophosphate (R03371, EC 3.1.3.8). Catalysed by 3-phytase: AOA14_08965.
